TRNA-queuosine biosynthesis in Paenibacillus bovis

Class: tRNA modification. Proteins placed by automatic annotation (unreviewed entries).

Member: preQ1 synthase (EC 1.7.1.13). Genes: queF (AR543_07990, A0A172ZE72)
  7-aminomethyl-7-carbaguanine + 2 NADP(+) = 7-cyano-7-carbaguanine + 2 NADPH + 3 H(+) [RHEA:13409]
Member: tRNA-guanosine(34) preQ1 transglycosylase (EC 2.4.2.29). Genes: tgt (AR543_19780, A0A172ZLM8)
  7-aminomethyl-7-carbaguanine + guanosine(34) in tRNA = 7-aminomethyl-7-carbaguanosine(34) in tRNA + guanine [RHEA:24104]
Member: S-adenosylmethionine:tRNA ribosyltransferase-isomerase (EC 2.4.99.17). Genes: queA (AR543_19785, A0A172ZK70)
  7-aminomethyl-7-carbaguanosine(34) in tRNA + S-adenosyl-L-methionine = epoxyqueuosine(34) in tRNA + adenine + L-methionine + 2 H(+) [RHEA:32155]
